Lipid metabolism > glycerolipid biosynthesis > phosphatidate > endoplasmic reticulum phosphatidate biosynthesis > glycerol-3-phosphate acyltransferase (GPAT9)
Hordeum vulgare, MapMan bin assignment (PLAZA 5.0)

Identifier: 5.2.1.2.3
Parent bin: Lipid metabolism > glycerolipid biosynthesis > phosphatidate > endoplasmic reticulum phosphatidate biosynthesis

Genes assigned to this bin (1):
- Horvu_MOREX_2H01G299900
